A KEGG organism pathway
Organism: Thermodesulfobium narugense (Prokaryotes > Bacteria > Thermodesulfobiota > Thermodesulfobium)
The steps and any description are KEGG's general ones. This genome's genes are matched to them by orthology.
Only part of this genome's gene assignments is listed here.

Reaction sequence 1 (genes listed for only part of it):
1. GTP => 2,5-Diamino-6-(5-phospho-D-ribosylamino)pyrimidin-4(3H)-one. GTP + 4 H2O <=> Formate + 2,5-Diamino-6-(5-phospho-D-ribosylamino)pyrimidin-4(3H)-one + 2 Orthophosphate (R00425, EC 3.5.4.25). Catalysed by 3,4-dihydroxy 2-butanone 4-phosphate synthase / GTP cyclohydrolase II: Thena_1542.
2. 2,5-Diamino-6-(5-phospho-D-ribosylamino)pyrimidin-4(3H)-one => 5-Amino-6-(5'-phosphoribosylamino)uracil. 2,5-Diamino-6-(5-phospho-D-ribosylamino)pyrimidin-4(3H)-one + H2O <=> 5-Amino-6-(5'-phosphoribosylamino)uracil + Ammonia (R03459, EC 3.5.4.26). Catalysed by diaminohydroxyphosphoribosylaminopyrimidine deaminase / 5-amino-6-(5-phosphoribosylamino)uracil reductase: Thena_1001.
3. 5-Amino-6-(5'-phosphoribosylamino)uracil => 5-Amino-6-(5'-phospho-D-ribitylamino)uracil. 5-Amino-6-(5'-phospho-D-ribitylamino)uracil + NADP+ <=> 5-Amino-6-(5'-phosphoribosylamino)uracil + NADPH + H+ (R03458, EC 1.1.1.193). Catalysed by diaminohydroxyphosphoribosylaminopyrimidine deaminase / 5-amino-6-(5-phosphoribosylamino)uracil reductase: Thena_1001.
4. 5-Amino-6-(5'-phospho-D-ribitylamino)uracil => 5-Amino-6-(1-D-ribitylamino)uracil. Reaction R07280.
5. New starting compound: D-Ribulose 5-phosphate => L-3,4-Dihydroxybutan-2-one 4-phosphate. D-Ribulose 5-phosphate <=> L-3,4-Dihydroxybutan-2-one 4-phosphate + Formate (R07281, EC 4.1.99.12). Catalysed by 3,4-dihydroxy 2-butanone 4-phosphate synthase / GTP cyclohydrolase II: Thena_1542.
6. 5-Amino-6-(1-D-ribitylamino)uracil + L-3,4-Dihydroxybutan-2-one 4-phosphate => 6,7-Dimethyl-8-(D-ribityl)lumazine. 5-Amino-6-(1-D-ribitylamino)uracil + L-3,4-Dihydroxybutan-2-one 4-phosphate <=> 6,7-Dimethyl-8-(D-ribityl)lumazine + 2 H2O + Orthophosphate (R04457, EC 2.5.1.78). Catalysed by 6,7-dimethyl-8-ribityllumazine synthase: Thena_1543.
7. 6,7-Dimethyl-8-(D-ribityl)lumazine => Riboflavin. 2 6,7-Dimethyl-8-(D-ribityl)lumazine <=> Riboflavin + 5-Amino-6-(1-D-ribitylamino)uracil (R00066, EC 2.5.1.9). Catalysed by riboflavin synthase: Thena_1782.
8. Riboflavin => FMN. ATP + Riboflavin <=> ADP + FMN (R00549, EC 2.7.1.26). Catalysed by riboflavin kinase / FMN adenylyltransferase: Thena_0612.
9. FMN => FAD. ATP + FMN <=> Diphosphate + FAD (R00161, EC 2.7.7.2). Catalysed by riboflavin kinase / FMN adenylyltransferase: Thena_0612.

Further reactions:
- Dimethylallyl phosphate + Reduced FMN => Prenylated FMNH2. Dimethylallyl phosphate + Reduced FMN <=> Prenylated FMNH2 + Orthophosphate (R11225, EC 2.5.1.129). Catalysed by flavin prenyltransferase: Thena_1476.
- Dimethylallyl diphosphate => Dimethylallyl phosphate. Dimethylallyl diphosphate + H2O <=> Dimethylallyl phosphate + Orthophosphate (R12896, EC 3.6.1.-). Catalysed by ADP-ribose diphosphatase: Thena_0701.
- Prenol => Dimethylallyl phosphate. Prenol + ATP <=> Dimethylallyl phosphate + ADP (R12897, EC 2.7.1.-). Catalysed by hydroxyethylthiazole kinase: Thena_1806.

The pathway described above: Riboflavin metabolism - Thermodesulfobium narugense
KEGG pathway tnr00740
Class: Metabolism > Metabolism of cofactors and vitamins
